RNA processing > RNA surveillance > exosome complex > associated co-factor activities > SUPERKILLER (SKI) regulation complex
Oryza brachyantha, MapMan bin assignment (PLAZA 5.0)

Identifier: 16.4.1.2.6
Parent bin: RNA processing > RNA surveillance > exosome complex > associated co-factor activities
Child terms with annotated genes: RNA processing > RNA surveillance > exosome complex > associated co-factor activities > SUPERKILLER (SKI) regulation complex > RNA helicase component SKI2 (1); RNA processing > RNA surveillance > exosome complex > associated co-factor activities > SUPERKILLER (SKI) regulation complex > component SKI3 (1); RNA processing > RNA surveillance > exosome complex > associated co-factor activities > SUPERKILLER (SKI) regulation complex > component SKI8/VIP3 (1); RNA processing > RNA surveillance > exosome complex > associated co-factor activities > SUPERKILLER (SKI) regulation complex > associated EXO9 interaction GTPase (SKI7) (2)

RNA processing > RNA surveillance > exosome complex > associated co-factor activities > SUPERKILLER (SKI) regulation complex > RNA helicase component SKI2 (1):
- LOC102717124 (DExH-box ATP-dependent RNA helicase DExH11)

RNA processing > RNA surveillance > exosome complex > associated co-factor activities > SUPERKILLER (SKI) regulation complex > component SKI3 (1):
LOC102711380

RNA processing > RNA surveillance > exosome complex > associated co-factor activities > SUPERKILLER (SKI) regulation complex > component SKI8/VIP3 (1):
- OB11G26490

RNA processing > RNA surveillance > exosome complex > associated co-factor activities > SUPERKILLER (SKI) regulation complex > associated EXO9 interaction GTPase (SKI7) (2):
- OB04G36640
- LOC102702748 (HBS1-like protein)
